One subsystem of EMBL GEMs Myroides phaeus DSM 23313, a genome-scale metabolic model of Myroides phaeus DSM 23313: 7 reactions and 9 genes.
The model file names no subsystems; reactions are grouped by the subsystem or pathway that their identifiers have in BiGG, VMH, KEGG or MetaCyc, so a group may be only a fragment of its pathway.

- L-Alanine ⇌ D-Alanine in the cytosol. Alanine racemase (EC 5.1.1.1), encoded by WP_090409885.1.
- 2-Oxoglutarate + L-Alanine ⇌ L-Glutamate + Pyruvate in the cytosol. L-alanine transaminase (EC 2.6.1.2), encoded by WP_090406839.1 or WP_090410275.1.
- 2-Oxoglutarate + L-Aspartate ⇌ L-Glutamate + Oxaloacetate in the cytosol. Aspartate transaminase (EC 2.6.1.1), encoded by WP_090404948.1 or WP_090406839.1 or WP_090410275.1.
- L-Asparagine + H2O → L-Aspartate + Ammonium in the periplasm. L-asparaginase (EC 3.5.1.38), encoded by WP_090407796.1 or WP_090410480.1.
- L-Asparagine + H2O → L-Aspartate + Ammonium in the cytosol. L-asparaginase (EC 3.5.1.38), encoded by WP_090407796.1 or WP_090410480.1.
- L-Aspartate + ATP + Ammonium → AMP + L-Asparagine + H+ + Diphosphate in the cytosol. Asparagine synthetase (EC 6.3.1.1), encoded by WP_090404531.1.
- L-Aspartate → Fumarate + Ammonium in the cytosol. L-aspartase (EC 4.3.1.1), encoded by WP_090410163.1 or WP_090410481.1.

Subsystem: Alanine and Aspartate Metabolism